Organism: Acinetobacter populi. Proteins placed by automatic annotation (unreviewed entries).

Sub-pathway: glycolate from 2-phosphoglycolate
Step 1 of 1: phosphoglycolate phosphatase (EC 3.1.3.18). Genes: CAP51_05060 (A0A1Z9Z3I5)
  2-phosphoglycolate + H2O = glycolate + phosphate [RHEA:14369]

Pathway: glycolate biosynthesis (organic acid metabolism) in Acinetobacter populi.
